Tyrosine, Tryptophan, and Phenylalanine Metabolism in Aminomonas paucivorans DSM 12260
Subsystem of EMBL GEMs Aminomonas paucivorans DSM 12260, a genome-scale metabolic model of Aminomonas paucivorans DSM 12260. It holds 23 reactions and 25 genes.
The model file names no subsystems; reactions are grouped by the subsystem or pathway that their identifiers have in BiGG, VMH, KEGG or MetaCyc, so a group may be only a fragment of its pathway.

reaction | equation | compartment | EC | gene rule | PMID
DDPA: 3-deoxy-D-arabino-heptulosonate 7-phosphate synthetase | D-Erythrose 4-phosphate + H2O + Phosphoenolpyruvate => 2-Dehydro-3-deoxy-D-arabino-heptonate 7-phosphate + Phosphate | cytosol | 2.5.1.54 | WP_006301392.1 | -
DHQS: 3-dehydroquinate synthase | 2-Dehydro-3-deoxy-D-arabino-heptonate 7-phosphate => 3-Dehydroquinate + Phosphate | cytosol | 4.2.3.4 | WP_083806800.1 | -
DHQTi: 3-dehydroquinate dehydratase, irreversible | 3-Dehydroquinate => 3-Dehydroshikimate + H2O | cytosol | 4.2.1.10 | WP_006301387.1 | -
SHK3Dr: Shikimate dehydrogenase | 3-Dehydroshikimate + H+ + NADPH <=> NADP+ + Shikimate | cytosol | 1.1.1.282 | WP_006301389.1 | -
SHKK: Shikimate kinase | ATP + Shikimate => ADP + H+ + Shikimate 5-phosphate | cytosol | 2.7.1.71 | - | -
PSCVT: 3-phosphoshikimate 1-carboxyvinyltransferase | Phosphoenolpyruvate + Shikimate 5-phosphate <=> 5-O-(1-Carboxyvinyl)-3-phosphoshikimate + Phosphate | cytosol | 2.5.1.19 | WP_006301390.1 or WP_006301391.1 | -
CHORS: Chorismate synthase | 5-O-(1-Carboxyvinyl)-3-phosphoshikimate => Chorismate + Phosphate | cytosol | 4.2.3.5 | WP_006301388.1 | -
ANS: Anthranilate synthase | Chorismate + L-Glutamine => Anthranilate + L-Glutamate + H+ + Pyruvate | cytosol | 4.1.3.27 | WP_006301395.1 or WP_006301396.1 or WP_040346155.1 or (WP_006301395.1 and WP_006301396.1) | -
ANPRT: Anthranilate phosphoribosyltransferase | Anthranilate + 5-Phospho-alpha-D-ribose 1-diphosphate => Diphosphate + N-(5-Phospho-D-ribosyl)anthranilate | cytosol | 2.4.2.18 | WP_006301395.1 or WP_006301396.1 or WP_006301397.1 | -
PRAIi: Phosphoribosylanthranilate isomerase (irreversible) | N-(5-Phospho-D-ribosyl)anthranilate => 1-(2-Carboxyphenylamino)-1-deoxy-D-ribulose 5-phosphate | cytosol | 5.3.1.24 | WP_006301399.1 | -
IGPS: Indole-3-glycerol-phosphate synthase | 1-(2-Carboxyphenylamino)-1-deoxy-D-ribulose 5-phosphate + H+ => C'-(3-Indolyl)-glycerol 3-phosphate + CO2 + H2O | cytosol | 4.1.1.48 | WP_006301398.1 | -
TRPS1: Tryptophan synthase (indoleglycerol phosphate) | C'-(3-Indolyl)-glycerol 3-phosphate + L-Serine => Glyceraldehyde 3-phosphate + H2O + L-Tryptophan | cytosol | 4.2.1.20 | WP_006301969.1 or (WP_006301400.1 and WP_006301401.1) | -
TRPAS2: Tryptophanase (L-tryptophan) | H2O + L-Tryptophan <=> Indole + Ammonium + Pyruvate | cytosol | 4.1.99.1 | WP_006300643.1 | -
TRPS2: Tryptophan synthase (indole) | Indole + L-Serine => H2O + L-Tryptophan | cytosol | 4.2.1.20 | WP_006301400.1 | -
TRPS3: Tryptophan synthase (indoleglycerol phosphate) | C'-(3-Indolyl)-glycerol 3-phosphate => Glyceraldehyde 3-phosphate + Indole | cytosol | 4.2.1.20 | WP_006301401.1 | -
PHETA1: Phenylalanine transaminase | 2-Oxoglutarate + L-Phenylalanine <=> L-Glutamate + Phenylpyruvate | cytosol | 2.6.1.9 | WP_006300152.1 or WP_006300792.1 or WP_006301036.1 or WP_006301555.1 or WP_006301939.1 | -
TYRTA: Tyrosine transaminase | 2-Oxoglutarate + L-Tyrosine <=> 3-(4-Hydroxyphenyl)pyruvate + L-Glutamate | cytosol | 2.6.1.1, 2.6.1.5, 2.6.1.57 | WP_006300792.1 or WP_006301036.1 or WP_006301555.1 or WP_006301939.1 | -
IOR3b: Indolepyruvate ferredoxin oxidoreductase (hydroxyphenylpyvurate) | 3-(4-Hydroxyphenyl)pyruvate + CoA + Ferredoxin (oxidized form 4:2) <=> CO2 + H+ + 4 Hydroxyphenylacetyl CoA C29H42N7O18P3S + Ferredoxin (reduced form 4:2) | cytosol | - | WP_006301757.1 and WP_006301758.1 | -
IOR2b: Indolepyruvate ferredoxin oxidoreductase (phenylpyvurate) | CoA + Phenylpyruvate + Ferredoxin (oxidized form 4:2) <=> CO2 + H+ + Phenylacetyl-CoA + Ferredoxin (reduced form 4:2) | cytosol | - | WP_006301757.1 and WP_006301758.1 | -
IORb: Indolepyruvate ferredoxin oxidoreductase | CoA + Indolepyruvate + Ferredoxin (oxidized form 4:2) <=> CO2 + H+ + Ferredoxin (reduced form 4:2) + S-2-(indol-3-yl)acetyl-CoA | cytosol | - | WP_006301757.1 and WP_006301758.1 | -
CHORM: Chorismate mutase | Chorismate => Prephenate | cytosol | 5.4.99.5 | WP_006301394.1 | -
PPND: Prephenate dehydrogenase | NAD+ + Prephenate => 3-(4-Hydroxyphenyl)pyruvate + CO2 + NADH | cytosol | 1.3.1.12 | WP_006301391.1 | -
PPNDH: Prephenate dehydratase | H+ + Prephenate => CO2 + H2O + Phenylpyruvate | cytosol | 4.2.1.91 | WP_006301394.1 | -

Genes: WP_006301395.1, WP_006301396.1, WP_006301397.1, WP_040346155.1, WP_006301394.1, WP_006301388.1, WP_006301392.1, WP_083806800.1, WP_006301387.1, WP_006301398.1, WP_006301757.1, WP_006301758.1, WP_006300152.1, WP_006300792.1, WP_006301036.1, WP_006301555.1, WP_006301939.1, WP_006301391.1, WP_006301399.1, WP_006301390.1, WP_006301389.1, WP_006300643.1, WP_006301969.1, WP_006301400.1, WP_006301401.1